Protein glycosylation in Rhodococcus ruber BKS 20-38

Class: Protein modification. Proteins placed by automatic annotation (unreviewed entries).

Other members. Genes: G352_18712 (M2YJ83)
